# Arginine and proline metabolism - Streptomyces sediminicola SCSIO 75703
KEGG pathway ssel00330
Organism: Streptomyces sediminicola SCSIO 75703
Projected from a reference pathway through KEGG orthologs, so not all of it need apply to this organism.
Only part of this genome's gene assignments is listed here.
Class: Metabolism > Amino acid metabolism

Reactions:
* L-Glutamate => L-Glutamyl 5-phosphate. ATP + L-Glutamate <=> ADP + L-Glutamyl 5-phosphate (R00239, EC 2.7.2.11). Catalysed by glutamate 5-kinase: proB (VM636_20550).
